A KEGG organism pathway
Organism: Geothrix oryzae (Prokaryotes > Bacteria > Acidobacteriota > Geothrix)
Derived from the reference map by orthology, which does not show that the pathway is active here.
Only part of this genome's gene assignments is listed here.

[Reaction sequence 1]
Step 1: GTP => Formamidopyrimidine nucleoside triphosphate. GTP + H2O <=> Formamidopyrimidine nucleoside triphosphate (R00428, EC 3.5.4.16). Catalysed by GTP cyclohydrolase IA: folE (GETHOR_26020).
Step 2: Formamidopyrimidine nucleoside triphosphate => 2,5-Diaminopyrimidine nucleoside triphosphate. Formamidopyrimidine nucleoside triphosphate + H2O <=> 2,5-Diaminopyrimidine nucleoside triphosphate + Formate (R05046, EC 3.5.4.16). Catalysed by GTP cyclohydrolase IA: folE.
Step 3: 2,5-Diaminopyrimidine nucleoside triphosphate <=> 2,5-Diamino-6-(5'-triphosphoryl-3',4'-trihydroxy-2'-oxopentyl)-amino-4-oxopyrimidine (R05048, EC 3.5.4.16). Catalysed by GTP cyclohydrolase IA: folE.
Step 4: 2,5-Diamino-6-(5'-triphosphoryl-3',4'-trihydroxy-2'-oxopentyl)-amino-4-oxopyrimidine => 7,8-Dihydroneopterin 3'-triphosphate. 7,8-Dihydroneopterin 3'-triphosphate + H2O <=> 2,5-Diamino-6-(5'-triphosphoryl-3',4'-trihydroxy-2'-oxopentyl)-amino-4-oxopyrimidine (R04639, EC 3.5.4.16). Catalysed by GTP cyclohydrolase IA: folE.
Step 5: 7,8-Dihydroneopterin 3'-triphosphate => 6-Carboxy-5,6,7,8-tetrahydropterin. 7,8-Dihydroneopterin 3'-triphosphate + H2O <=> 6-Carboxy-5,6,7,8-tetrahydropterin + Acetaldehyde + Triphosphate (R09959, EC 4.1.2.50). Catalysed by 6-pyruvoyltetrahydropterin/6-carboxytetrahydropterin synthase: GETHOR_02250, GETHOR_25430.
Step 6: 6-Carboxy-5,6,7,8-tetrahydropterin => 7-Carboxy-7-carbaguanine. 6-Carboxy-5,6,7,8-tetrahydropterin <=> 7-Carboxy-7-carbaguanine + Ammonia (R10002, EC 4.3.99.3). Catalysed by 7-carboxy-7-deazaguanine synthase: queE (GETHOR_15530).
Step 7: 7-Carboxy-7-carbaguanine => 7-Cyano-7-carbaguanine. 2 ATP + Ammonia + 7-Carboxy-7-carbaguanine <=> 2 AMP + 2 Diphosphate + 7-Cyano-7-carbaguanine (R09978, EC 6.3.4.20). Catalysed by 7-cyano-7-deazaguanine synthase: queC (GETHOR_01190).
Step 8: 7-Cyano-7-carbaguanine => 7-Aminomethyl-7-carbaguanine. 7-Aminomethyl-7-carbaguanine + 2 NADP+ <=> 7-Cyano-7-carbaguanine + 2 NADPH + 2 H+ (R07605, EC 1.7.1.13). Catalysed by 7-cyano-7-deazaguanine reductase: queF (GETHOR_01200).

[Reaction sequence 2 (genes listed for only part of it)]
Step 1: GTP => (8S)-3',8-Cyclo-7,8-dihydroguanosine 5'-triphosphate. GTP + S-Adenosyl-L-methionine + Reduced acceptor <=> (8S)-3',8-Cyclo-7,8-dihydroguanosine 5'-triphosphate + 5'-Deoxyadenosine + L-Methionine + Acceptor (R09394, EC 4.1.99.22). Catalysed by GTP 3',8-cyclase: moaA_1 (GETHOR_03230), moaA_2 (GETHOR_22460).
Step 2: (8S)-3',8-Cyclo-7,8-dihydroguanosine 5'-triphosphate => Precursor Z. (8S)-3',8-Cyclo-7,8-dihydroguanosine 5'-triphosphate + H2O <=> Precursor Z + Diphosphate (R11372, EC 4.6.1.17). Catalysed by cyclic pyranopterin monophosphate synthase: moaC (GETHOR_27100).
Step 3: Precursor Z => Molybdopterin. Precursor Z + 2 Thiocarboxy-[sulfur-carrier protein] <=> Molybdopterin + 2 Sulfur-carrier protein (R09395, EC 2.8.1.12). Catalysed by molybdopterin synthase catalytic subunit: moaE (GETHOR_10360).
Step 4: Molybdopterin => Adenylated molybdopterin. Reaction R09726.
Step 5: Adenylated molybdopterin => Molybdoenzyme molybdenum cofactor. Adenylated molybdopterin + Molybdate <=> Molybdoenzyme molybdenum cofactor + AMP + H2O (R09735, EC 2.10.1.1). Catalysed by molybdopterin molybdotransferase: GETHOR_02930.

[Further reactions]
* 6-(Hydroxymethyl)-7,8-dihydropterin => 6-Hydroxymethyl-7,8-dihydropterin diphosphate. ATP + 6-(Hydroxymethyl)-7,8-dihydropterin <=> AMP + 6-Hydroxymethyl-7,8-dihydropterin diphosphate (R03503, EC 2.7.6.3). Catalysed by 2-amino-4-hydroxy-6-hydroxymethyldihydropteridine diphosphokinase: GETHOR_01210.
* 6-(Hydroxymethyl)-7,8-dihydropterin => Dihydropteroate. 6-(Hydroxymethyl)-7,8-dihydropterin + 4-Aminobenzoate <=> Dihydropteroate + H2O (R03066, EC 2.5.1.15). Catalysed by dihydropteroate synthase: GETHOR_16080.
* 6-Hydroxymethyl-7,8-dihydropterin diphosphate => Dihydropteroate. 6-Hydroxymethyl-7,8-dihydropterin diphosphate + 4-Aminobenzoate <=> Diphosphate + Dihydropteroate (R03067, EC 2.5.1.15). Catalysed by dihydropteroate synthase: GETHOR_16080.
* Dihydropteroate => Dihydrofolate. ATP + Dihydropteroate + L-Glutamate <=> ADP + Orthophosphate + Dihydrofolate (R02237, EC 6.3.2.12, 6.3.2.17). Catalysed by dihydrofolate synthase / folylpolyglutamate synthase: folC (GETHOR_00850).
* GTP => 2,5-Diamino-6-(5-phospho-D-ribosylamino)pyrimidin-4(3H)-one. GTP + 4 H2O <=> Formate + 2,5-Diamino-6-(5-phospho-D-ribosylamino)pyrimidin-4(3H)-one + 2 Orthophosphate (R00425, EC 3.5.4.25). Catalysed by GTP cyclohydrolase II: GETHOR_08670; 3,4-dihydroxy 2-butanone 4-phosphate synthase / GTP cyclohydrolase II: ribBA (GETHOR_19580).
* 7,8-Dihydroneopterin 3'-triphosphate => 6-Pyruvoyltetrahydropterin. 7,8-Dihydroneopterin 3'-triphosphate <=> 6-Pyruvoyltetrahydropterin + Triphosphate (R04286, EC 4.2.3.12). Catalysed by 6-pyruvoyltetrahydropterin/6-carboxytetrahydropterin synthase: GETHOR_02250, GETHOR_25430.
* Tetrahydrofolate <=> THF-L-glutamate. ATP + Tetrahydrofolate + L-Glutamate <=> ADP + Orthophosphate + THF-L-glutamate (R00942, EC 6.3.2.17). Catalysed by dihydrofolate synthase / folylpolyglutamate synthase: folC.
* Tetrahydrobiopterin => 4a-Hydroxytetrahydrobiopterin. L-Phenylalanine + Tetrahydrobiopterin + Oxygen <=> L-Tyrosine + 4a-Hydroxytetrahydrobiopterin (R07211, EC 1.14.16.1). Catalysed by phenylalanine-4-hydroxylase: GETHOR_18110.
* 4a-Hydroxytetrahydrobiopterin => Dihydrobiopterin. 4a-Hydroxytetrahydrobiopterin <=> Dihydrobiopterin + H2O (R04734, EC 4.2.1.96). Catalysed by 4a-hydroxytetrahydrobiopterin dehydratase: GETHOR_18120, GETHOR_24770.
* 7,8-Dihydrobiopterin => Tetrahydrobiopterin. Tetrahydrobiopterin + NADP+ <=> 7,8-Dihydrobiopterin + NADPH + H+ (R11765, EC 1.5.1.33). Catalysed by pteridine reductase: GETHOR_15540.
* Molybdoenzyme molybdenum cofactor => Guanylyl molybdenum cofactor. Molybdoenzyme molybdenum cofactor + GTP <=> Guanylyl molybdenum cofactor + Diphosphate (R11581, EC 2.7.7.77). Catalysed by molybdenum cofactor guanylyltransferase: GETHOR_22470.
* Molybdoenzyme molybdenum cofactor => Cytidylyl molybdenum cofactor. Molybdoenzyme molybdenum cofactor + CTP <=> Cytidylyl molybdenum cofactor + Diphosphate (R11582, EC 2.7.7.76). Catalysed by molybdenum cofactor cytidylyltransferase: GETHOR_16240.
* Chorismate => 4-Amino-4-deoxychorismate. Chorismate + L-Glutamine <=> 4-Amino-4-deoxychorismate + L-Glutamate (R01716, EC 2.6.1.85). Catalysed by para-aminobenzoate synthetase component I: GETHOR_15900.
* Biopterin => Tetrahydrobiopterin. Tetrahydrobiopterin + 2 NADP+ <=> Biopterin + 2 NADPH + 2 H+ (R01812, EC 1.5.1.33). Catalysed by pteridine reductase: GETHOR_15540.
* Biopterin => 7,8-Dihydrobiopterin. 7,8-Dihydrobiopterin + NADP+ <=> Biopterin + NADPH + H+ (R12644, EC 1.5.1.33). Catalysed by pteridine reductase: GETHOR_15540.
* THF-polyglutamate <=> THF-polyglutamate. ATP + THF-polyglutamate(n) + L-Glutamate <=> ADP + Orthophosphate + THF-polyglutamate(n+1) (R04241, EC 6.3.2.17). Catalysed by dihydrofolate synthase / folylpolyglutamate synthase: folC.

This pathway is Folate biosynthesis - Geothrix oryzae.
KEGG pathway gex00790
Class: Metabolism > Metabolism of cofactors and vitamins

[Modules complete in this genome]
* PreQ1 biosynthesis, GTP => 7-Aminomethyl-7-deazaguanine (M00988)
